A KEGG organism pathway
Organism: Python bivittatus (Burmese python) (Eukaryotes > Animals > Reptiles > Squamata)
Derived from the reference map by orthology, which does not show that the pathway is active here.

Reaction sequence 1
1) Propanoyl-CoA => (S)-Methylmalonyl-CoA. ATP + Propanoyl-CoA + HCO3- <=> ADP + Orthophosphate + (S)-Methylmalonyl-CoA (R01859, EC 6.4.1.3). Catalysed by propionyl-CoA carboxylase alpha subunit: PCCA (103048540); propionyl-CoA carboxylase beta subunit: PCCB (103052006).
2) (S)-Methylmalonyl-CoA <=> (R)-Methylmalonyl-CoA. (R)-Methylmalonyl-CoA <=> (S)-Methylmalonyl-CoA (R02765, EC 5.1.99.1). Catalysed by methylmalonyl-CoA/ethylmalonyl-CoA epimerase: MCEE (103047981).
3) (R)-Methylmalonyl-CoA <=> Succinyl-CoA (R00833, EC 5.4.99.2). Catalysed by methylmalonyl-CoA mutase: MMUT (103065096).

Reaction sequence 2 (genes listed for only part of it)
1) Propanoyl-CoA <=> Propenoyl-CoA. Electron-transferring flavoprotein + Propanoyl-CoA <=> Reduced electron-transferring flavoprotein + Propenoyl-CoA (R04432, EC 1.3.8.1). Catalysed by butyryl-CoA dehydrogenase: ACADS (103059584). Alternatively: Propanoyl-CoA + Oxygen <=> Propenoyl-CoA + Hydrogen peroxide (R12356, EC 1.3.3.6). Catalysed by acyl-CoA oxidase: ACOX1 (103048183), ACOX3 (103053067).
2) Propenoyl-CoA <=> 3-Hydroxypropionyl-CoA. 3-Hydroxypropionyl-CoA <=> Propenoyl-CoA + H2O (R03045, EC 4.2.1.17). Catalysed by enoyl-CoA hydratase: ECHS1 (103058375); enoyl-CoA hydratase / 3-hydroxyacyl-CoA dehydrogenase / 3,2-trans-enoyl-CoA isomerase: EHHADH (103052873); enoyl-CoA hydratase / long-chain 3-hydroxyacyl-CoA dehydrogenase: HADHA (103053277).
3) 3-Hydroxypropionyl-CoA => 3-Hydroxypropanoate. 3-Hydroxypropanoate + CoA <=> 3-Hydroxypropionyl-CoA + H2O (R03158, EC 3.1.2.4). Catalysed by 3-hydroxyisobutyryl-CoA hydrolase: HIBCH (103058600).
4) 3-Hydroxypropanoate <=> 3-Oxopropanoate. Reaction R01608. No gene is listed for this step.
5) 3-Oxopropanoate => Acetyl-CoA. 3-Oxopropanoate + CoA + NAD+ <=> Acetyl-CoA + CO2 + NADH + H+ (R00705, EC 1.2.1.18, 1.2.1.27). Catalysed by malonate-semialdehyde dehydrogenase (acetylating) / methylmalonate-semialdehyde dehydrogenase: ALDH6A1 (103053938). Alternatively: 3-Oxopropanoate + CoA + NADP+ <=> Acetyl-CoA + CO2 + NADPH + H+ (R00706, EC 1.2.1.18). Catalysed by malonate-semialdehyde dehydrogenase (acetylating) / methylmalonate-semialdehyde dehydrogenase: ALDH6A1.

Further reactions
- Propanoyl-CoA <=> Propionyladenylate. Propionyladenylate + CoA <=> AMP + Propanoyl-CoA (R00926, EC 6.2.1.1, 6.2.1.17). Catalysed by acetyl-CoA synthetase: ACSS2 (103048574), 103052928, ACSS1 (103056174); propionyl-CoA synthetase: ACSS3 (103049117).
- Propionyladenylate <=> Propanoate. ATP + Propanoate <=> Diphosphate + Propionyladenylate (R01354, EC 6.2.1.1, 6.2.1.17). Catalysed by acetyl-CoA synthetase: ACSS2, 103052928, ACSS1; propionyl-CoA synthetase: ACSS3.
- Thiamin diphosphate + 2-Oxobutanoate => 2-(alpha-Hydroxypropyl)thiamine diphosphate. 2-Oxobutanoate + Thiamin diphosphate <=> 2-(alpha-Hydroxypropyl)thiamine diphosphate + CO2 (R10996, EC 1.2.4.4). Catalysed by 2-oxoisovalerate dehydrogenase E1 component subunit alpha: BCKDHA (103048497); 2-oxoisovalerate dehydrogenase E1 component subunit beta: BCKDHB (103061299).
- 2-(alpha-Hydroxypropyl)thiamine diphosphate + Enzyme N6-(lipoyl)lysine <=> Enzyme N6-(S-propyldihydrolipoyl)lysine + Thiamin diphosphate (R10997, EC 1.2.4.4). Catalysed by 2-oxoisovalerate dehydrogenase E1 component subunit alpha: BCKDHA; 2-oxoisovalerate dehydrogenase E1 component subunit beta: BCKDHB.
- Enzyme N6-(S-propyldihydrolipoyl)lysine => Enzyme N6-(dihydrolipoyl)lysine + Propanoyl-CoA. Propanoyl-CoA + Enzyme N6-(dihydrolipoyl)lysine <=> CoA + Enzyme N6-(S-propyldihydrolipoyl)lysine (R10998, EC 2.3.1.168). Catalysed by 2-oxoisovalerate dehydrogenase E2 component (dihydrolipoyl transacylase): DBT (103050760).
- Enzyme N6-(dihydrolipoyl)lysine => Enzyme N6-(lipoyl)lysine. Enzyme N6-(dihydrolipoyl)lysine + NAD+ <=> Enzyme N6-(lipoyl)lysine + NADH + H+ (R07618, EC 1.8.1.4). Catalysed by dihydrolipoyl dehydrogenase: DLD (103060849).
- beta-Alanine <=> 3-Oxopropanoate. beta-Alanine + 2-Oxoglutarate <=> 3-Oxopropanoate + L-Glutamate (R00908, EC 2.6.1.19). Catalysed by 4-aminobutyrate aminotransferase / (S)-3-amino-2-methylpropionate transaminase: ABAT (103048324).
- Acetyl-CoA => Malonyl-CoA. ATP + Acetyl-CoA + HCO3- <=> ADP + Orthophosphate + Malonyl-CoA (R00742, EC 6.4.1.2). Catalysed by acetyl-CoA carboxylase / biotin carboxylase 2: ACACB (103057144).
- Malonyl-CoA => Acetyl-CoA. Malonyl-CoA <=> Acetyl-CoA + CO2 (R00233, EC 4.1.1.9). Catalysed by malonyl-CoA decarboxylase: MLYCD (103061120).
- (S)-Methylmalonyl-CoA => Propanoyl-CoA. (S)-Methylmalonyl-CoA <=> Propanoyl-CoA + CO2 (R00923, EC 4.1.1.-). Catalysed by ethylmalonyl-CoA/methylmalonyl-CoA decarboxylase: ECHDC1 (103055176).
- (S)-Methylmalonate semialdehyde => Propanoyl-CoA. (S)-Methylmalonate semialdehyde + CoA + NAD+ <=> Propanoyl-CoA + CO2 + NADH + H+ (R00935, EC 1.2.1.27). Catalysed by malonate-semialdehyde dehydrogenase (acetylating) / methylmalonate-semialdehyde dehydrogenase: ALDH6A1.
- Succinate <=> Succinyl-CoA. GTP + Succinate + CoA <=> GDP + Orthophosphate + Succinyl-CoA (R00432, EC 6.2.1.4). Catalysed by succinyl-CoA synthetase alpha subunit: SUCLG1 (103068081); succinyl-CoA synthetase beta subunit: SUCLG2 (103059186), SUCLA2 (103061110), 103062915, 103063160.
- 2-Hydroxybutanoic acid <=> 2-Oxobutanoate. 2-Hydroxybutanoic acid + NAD+ <=> 2-Oxobutanoate + NADH + H+ (R01000, EC 1.1.1.27). Catalysed by L-lactate dehydrogenase: LDHB (103056949), LDHA (103059439).

Name of this pathway: Propanoate metabolism - Python bivittatus (Burmese python)
KEGG pathway pbi00640
Class: Metabolism > Carbohydrate metabolism

Modules complete in this genome
- Propanoyl-CoA metabolism, propanoyl-CoA => succinyl-CoA (M00741)
